Dekkera_bruxellensis (Yeast-Species-GEMs, originalModels): Arginine and proline metabolism
Organism: Brettanomyces bruxellensis
31 reactions and 17 genes.

1. adenosylmethionine decarboxylase (r_0145), EC 4.1.1.50
   H+ + S-adenosyl-L-methionine → CO2 + S-adenosylmethioninamine  (cytoplasm)
   Genes: SPE2
   KEGG R00178; MetaNetX MNXR95455

2. spermidine synthase (r_1001), EC 2.5.1.16
   putrescine + S-adenosylmethioninamine → 5'-S-methyl-5'-thioadenosine + H+ + spermidine  (cytoplasm)
   Genes: SPE3
   KEGG R01920; MetaNetX MNXR95860

3. spermine synthase (r_1002), EC 2.5.1.22
   S-adenosylmethioninamine + spermidine → 5'-S-methyl-5'-thioadenosine + H+ + spermine  (cytoplasm)
   Genes: SPE4
   KEGG R02869; MetaNetX MNXR96042

4. poylamine oxidase (r_0937), EC 1.5.3.17
   H2O + oxygen + spermine → 3-aminopropanal + hydrogen peroxide + spermidine  (cytoplasm)
   Genes: FMS1
   MetaNetX MNXR103059

5. aldehyde dehydrogenase (acetylaldehyde, NAD) (r_0174), EC 1.2.1.5
   acetaldehyde + H2O + NAD → acetate + 2 H+ + NADH  (mitochondrion)
   Genes: ALD4
   KEGG R00710; MetaNetX MNXR95749

6. aldehyde dehydrogenase (acetylaldehyde, NADP) (r_0175), EC 1.2.1.5
   acetaldehyde + H2O + NADP(+) → acetate + 2 H+ + NADPH  (mitochondrion)
   Genes: ALD5 or ALD4
   KEGG R00711; MetaNetX MNXR95750

7. aldehyde dehydrogenase (indole-3-acetaldehyde, NAD) (r_0176), EC 1.2.1.5
   H2O + indol-3-ylacetaldehyde + NAD → 2 H+ + indole-3-acetate + NADH  (mitochondrion)
   Genes: ALD4
   KEGG R02678; MetaNetX MNXR95744

8. aldehyde dehydrogenase (indole-3-acetaldehyde, NADP) (r_0178), EC 1.2.1.5
   H2O + indol-3-ylacetaldehyde + NADP(+) → 2 H+ + indole-3-acetate + NADPH  (mitochondrion)
   Genes: ALD5 or ALD4
   MetaNetX MNXR95746

9. Aminobutyraldehyde dehydrogenase (r_0201), EC 1.2.1.5
   4-aminobutanal + H2O + NAD → gamma-aminobutyrate + 2 H+ + NADH  (mitochondrion)
   Genes: ALD4
   KEGG R02549; MetaNetX MNXR95191

10. aspartate transaminase (r_0216), EC 2.6.1.1
   2-oxoglutarate + L-aspartate ⇌ L-glutamate + oxaloacetate  (cytoplasm)
   Genes: AAT2 or AAT1
   KEGG R00355; MetaNetX MNXR96079

11. glutamate 5-kinase (r_0468), EC 2.7.2.11
   ATP + L-glutamate → ADP + L-gamma-glutamyl phosphate  (cytoplasm)
   Genes: PRO1
   KEGG R00239; MetaNetX MNXR100277

12. glutamate-5-semialdehyde dehydrogenase (r_0473), EC 1.2.1.41
   H+ + L-gamma-glutamyl phosphate + NADPH → L-glutamic 5-semialdehyde + NADP(+) + phosphate  (cytoplasm)
   Genes: PRO2
   KEGG R03313; MetaNetX MNXR99896

13. aldehyde dehydrogenase (acetaldehyde, NADP) (r_0173), EC 1.2.1.4
   acetaldehyde + H2O + NADP(+) → acetate + 2 H+ + NADPH  (cytoplasm)
   Genes: ALD6
   KEGG R00711; MetaNetX MNXR95750

14. aldehyde dehydrogenase (indole-3-acetaldehyde, NADP) (r_0177), EC 1.2.1.4
   H2O + indol-3-ylacetaldehyde + NADP(+) → 2 H+ + indole-3-acetate + NADPH  (cytoplasm)
   Genes: ALD6
   MetaNetX MNXR95746

15. cytosine deaminase (r_0318), EC 3.5.4.1
   cytosine + H+ + H2O → ammonium + uracil  (cytoplasm)
   Genes: FCY1
   MetaNetX MNXR96927

16. L-1-pyrroline-3-hydroxy-5-carboxylate dehydrogenase (r_0672), EC 1.2.1.88
   1-pyrroline-3-hydroxy-5-carboxylic acid + 2 H2O + NAD ⇌ erythro-4-hydroxy-L-glutamic acid + H+ + NADH  (mitochondrion)
   Genes: PUT2
   KEGG R04444; MetaNetX MNXR102616

17. L-4-hydroxyglutamate semialdehyde dehydrogenase (r_0673), EC 1.2.1.88
   H2O + L-4-hydroxyglutamic semialdehyde + NAD ⇌ erythro-4-hydroxy-L-glutamic acid + 2 H+ + NADH  (mitochondrion)
   Genes: PUT2
   KEGG R05051; MetaNetX MNXR95015

18. L-erythro-4-hydroxyglutamate:2-oxoglutarate aminotransferase (r_0682), EC 2.6.1.1
   2-oxoglutarate + erythro-4-hydroxy-L-glutamic acid → 4-hydroxy-2-oxoglutarate + L-glutamate  (mitochondrion)
   Genes: AAT1
   MetaNetX MNXR97908

19. 1-pyrroline-5-carboxylate dehydrogenase (r_0012), EC 1.2.1.88
   1-pyrroline-5-carboxylate + 2 H2O + NAD ⇌ H+ + L-glutamate + NADH  (mitochondrion)
   Genes: PUT2
   MetaNetX MNXR102301

20. aspartate transaminase (r_0217), EC 2.6.1.1
   L-glutamate + oxaloacetate → 2-oxoglutarate + L-aspartate  (mitochondrion)
   Genes: AAT1
   KEGG R00355; MetaNetX MNXR96079

21. L-erythro-4-hydroxyglutamate:2-oxoglutarate aminotransferase (r_0681), EC 2.6.1.1
   2-oxoglutarate + erythro-4-hydroxy-L-glutamic acid → 4-hydroxy-2-oxoglutarate + L-glutamate  (cytoplasm)
   Genes: AAT2
   MetaNetX MNXR97908

22. L-hydroxyproline reductase (NADP) (r_0687), EC 1.5.1.2
   1-pyrroline-3-hydroxy-5-carboxylic acid + 2 H+ + NADPH → L-proline + NADP(+)  (cytoplasm)
   Genes: PRO3
   KEGG R03293; MetaNetX MNXR100699

23. ornithine decarboxylase (r_0817), EC 4.1.1.17
   H+ + ornithine → CO2 + putrescine  (cytoplasm)
   Genes: SPE1
   MetaNetX MNXR102209

24. ornithine transaminase (r_0819), EC 2.6.1.13
   2-oxoglutarate + ornithine → L-glutamate + L-glutamic 5-semialdehyde  (cytoplasm)
   Genes: CAR2
   MetaNetX MNXR102220

25. poylamine oxidase (r_0936), EC 1.5.3.17
   H2O + N(1)-acetylspermine + oxygen → 3-aminopropanal + hydrogen peroxide + N(1)-acetylspermidine  (cytoplasm)
   Genes: FMS1
   MetaNetX MNXR103058

26. polyamine oxidase (r_0929), EC 1.5.3.17
   H2O + N(1)-acetylspermidine + oxygen → 3-aminopropanal + hydrogen peroxide + N-acetylputrescine  (cytoplasm)
   Genes: FMS1
   MetaNetX MNXR103057

27. proline oxidase (NAD) (r_0940), EC 1.5.5.2
   FAD + L-proline → 1-pyrroline-5-carboxylate + FADH2  (mitochondrion)
   Genes: PUT1
   MetaNetX MNXR103187

28. pyrroline-5-carboxylate reductase (r_0957), EC 1.5.1.2
   1-pyrroline-5-carboxylate + 2 H+ + NADPH → L-proline + NADP(+)  (cytoplasm)
   Genes: PRO3
   MetaNetX MNXR102302

29. aspartate transaminase (r_0218), EC 2.6.1.1
   2-oxoglutarate + L-aspartate ⇌ L-glutamate + oxaloacetate  (peroxisome)
   Genes: AAT2
   KEGG R00355; MetaNetX MNXR96079

30. tyrosine transaminase (r_1065), EC 2.6.1.1
   3-(4-hydroxyphenyl)pyruvate + L-glutamate → 2-oxoglutarate + L-tyrosine  (peroxisome)
   Genes: AAT2
   KEGG R00734; MetaNetX MNXR105000

31. L-erythro-4-hydroxyglutamate:2-oxoglutarate aminotransferase (r_0683), EC 2.6.1.1
   2-oxoglutarate + erythro-4-hydroxy-L-glutamic acid → 4-hydroxy-2-oxoglutarate + L-glutamate  (peroxisome)
   Genes: AAT2
   MetaNetX MNXR97908

Genes: PUT2, SPE2, ALD6, ALD4, ALD5, AAT2, AAT1, FCY1, PRO1, PRO2, PRO3, SPE1, CAR2, FMS1, PUT1, SPE3, SPE4